Menaquinone biosynthesis in Achromobacter spanius

Class: Quinol/quinone metabolism. Proteins placed by automatic annotation (unreviewed entries).

Sub-pathway: menaquinol from 1,4-dihydroxy-2-naphthoate
Step 2 of 2: demethylmenaquinone methyltransferase (EC 2.1.1.163); 2-methoxy-6-polyprenyl-1,4-benzoquinol methylase (EC 2.1.1.201). Genes: ubiE (CLM73_02490, A0A2S0I214)
  a 2-demethylmenaquinol + S-adenosyl-L-methionine = a menaquinol + S-adenosyl-L-homocysteine + H(+) [RHEA:42640]
  a 2-methoxy-6-(all-trans-polyprenyl)benzene-1,4-diol + S-adenosyl-L-methionine = a 5-methoxy-2-methyl-3-(all-trans-polyprenyl)benzene-1,4-diol + S-adenosyl-L-homocysteine + H(+) [RHEA:28286]
